Clusters of the STRING functional association network
Organism: Macaca mulatta

Synaptic transmission, glycinergic: GLRA3, SLC6A5, GLRA1, GPHN, GLRB
Acetylcholine binding and downstream events, and Urokinase plasminogen activator signaling pathway: CHRNB4, CHRNA5, CHRNA4, CHRNB1, SLURP1, CHRNA1, CHRNG, TIGD1, CHRNA7, CHRNA3, CHRNA9, LOC719678, CHRNA6, CHRND, PGBD4, CHRNA2, CHRNB3, ULK4, SLFN12, JHY, CHRNB2
Acetylcholine binding and downstream events: CHRNB4, CHRNA5, CHRNA4, CHRNB1, SLURP1, CHRNA1, CHRNA7, CHRNA3, CHRNA9, LOC719678, CHRNA6, CHRND, CHRNA2, CHRNB3, CHRNB2
Acetylcholine binding and downstream events: CHRNB4, CHRNA5, CHRNB1, SLURP1, CHRNA1, CHRNA7, CHRNA3, CHRNA9, CHRND, CHRNA2
DNA replication-independent chromatin assembly, and CAF-1 complex: ASF1A, ASF1B, ATRX, NASP, CABIN1, SP100, CHAF1B, UBN1, CHAF1A, HIRA, DAXX, LOC693887, LOC708899
Acetylcholine binding, and Urokinase plasminogen activator signaling pathway: CHRNB1, SLURP1, CHRNA1, CHRNA7, CHRNA2
DNA replication-independent chromatin assembly: ASF1A, CABIN1, UBN1, HIRA, LOC693887
Mixed, incl. Dopamine Neurotransmitter Release Cycle, and Intrinsic component of synaptic vesicle membrane: SYN2, UBASH3B, CLSTN2, SLC32A1, ANKRD33, RAB3C, MPP1, PPFIA3, RIMS1, KCNH3, SYT13, LIN7A, PPFIA2, RAB3B, SLC17A7, LOC107000561, SYT4, SLC17A8, SLC18A1, OPCML, SLC17A6, STON2, KCNAB3, KAZN, MPP6, UNC13C, LIN7B, MPP2, TSPOAP1, SLC18A3, APBA2, SLC18A2, CASK, SYT7, UNC13A, LIN7C, APBA1, FAM110D, SYT11, RAB3D, PPFIA4, RIMS2, RAB3D-2, SYT2, RIMS3, RASAL1, REP15, SYT12, LOC114675624, PRAF2, DNAJC5, SYT9
Mixed, incl. Dopamine Neurotransmitter Release Cycle, and Intrinsic component of synaptic vesicle membrane: CLSTN2, SLC32A1, ANKRD33, RAB3C, MPP1, PPFIA3, RIMS1, SYT13, LIN7A, PPFIA2, RAB3B, SLC17A7, LOC107000561, SYT4, SLC17A8, SLC18A1, SLC17A6, STON2, KAZN, MPP6, UNC13C, LIN7B, MPP2, TSPOAP1, SLC18A3, APBA2, SLC18A2, CASK, SYT7, UNC13A, LIN7C, APBA1, FAM110D, SYT11, RAB3D, PPFIA4, RIMS2, RAB3D-2, SYT2, RIMS3, REP15, SYT12, LOC114675624, PRAF2, DNAJC5, SYT9
Dopamine Neurotransmitter Release Cycle, and Intrinsic component of synaptic vesicle membrane: CLSTN2, SLC32A1, ANKRD33, RAB3C, MPP1, PPFIA3, RIMS1, LIN7A, PPFIA2, RAB3B, SLC17A7, LOC107000561, SYT4, SLC17A8, SLC18A1, SLC17A6, STON2, MPP6, UNC13C, LIN7B, MPP2, TSPOAP1, SLC18A3, APBA2, SLC18A2, CASK, SYT7, UNC13A, LIN7C, APBA1, SYT11, RAB3D, PPFIA4, RIMS2, RAB3D-2, SYT2, RIMS3, SYT12, LOC114675624, DNAJC5, SYT9
Dopamine Neurotransmitter Release Cycle, and Rab3: RAB3C, MPP1, PPFIA3, LIN7A, PPFIA2, RAB3B, LOC107000561, UNC13C, LIN7B, MPP2, TSPOAP1, APBA2, CASK, UNC13A, LIN7C, APBA1, PPFIA4, RIMS2, RIMS3, LOC114675624
L27 domain, C-terminal, and CASK, SH3 domain: MPP1, LIN7A, LIN7B, MPP2, APBA2, CASK, LIN7C, APBA1, PPFIA4, LOC114675624
Protein lin-7, and CASK, SH3 domain: LIN7A, CASK, LIN7C, APBA1, LOC114675624
Negative regulation of sister chromatid segregation, and Phosphorylation of Emi1: CDC20B, AURKB, BUB3, H9H3J4_MACMU, CDCA8, PLK1, ESPL1, CCNB1, CDK1, CDC20, BIRC5, BUB1B, BUB1, NEK2, ENSMMUP00000053583, CCNB2, PTTG1, MAD1L1, MAD2L1, INCENP, TTK
Acetylcholine Neurotransmitter Release Cycle: RAB3C, PPFIA3, PPFIA2, RAB3B, LOC107000561, UNC13C, TSPOAP1, UNC13A, RIMS2, RIMS3
Protein Unc-13, and RIMS-binding protein 1/2/3: RAB3B, LOC107000561, UNC13C, UNC13A, RIMS2
Mixed, incl. Clathrin-sculpted vesicle, and Synaptotagmin: CLSTN2, SLC32A1, RIMS1, SLC17A7, SYT4, SLC17A8, SLC18A1, SLC17A6, STON2, SLC18A3, SLC18A2, SYT7, SYT11, RAB3D, RAB3D-2, SYT2, SYT12, DNAJC5, SYT9
Mixed, incl. Clathrin-sculpted vesicle, and Sodium-dependent phosphate transport: CLSTN2, SLC32A1, RIMS1, SLC17A7, SLC17A8, SLC18A1, SLC17A6, SLC18A3, SLC18A2, RAB3D, SYT12, DNAJC5
Sodium-dependent phosphate transport, and Cone cell pedicle: SLC32A1, SLC17A7, SLC17A8, SLC17A6, SLC18A3
Synaptotagmin, and Stonin homology: SYT4, STON2, SYT7, SYT11, RAB3D-2, SYT2, SYT9
Mixed, incl. Synapsin, and Potassium channel, voltage-dependent, ELK: SYN2, UBASH3B, KCNH3, OPCML, KCNAB3, RASAL1
Mixed, incl. Dopamine metabolic process, and Neurotransmitter clearance: SNCB, DRD4, SLC6A4, TH, CALB1, SYN3, GAP43, DRD2, CNP, DBH, OLIG2, MAP2, MAOA, DDC, PRKN, PLP2, SNCAIP, MOG, NES, MBP, GFAP, PLP1, UCHL1, LRTOMT, SNCA, SNCG, ACHE, SLC6A3, SOX10, SYP, COMT, PVALB, SDF4, MAOB, SYN1, PNMT
Mixed, incl. Synapsin, and Structural constituent of myelin sheath: CALB1, SYN3, GAP43, CNP, OLIG2, MAP2, PLP2, MOG, NES, MBP, GFAP, PLP1, ACHE, SOX10, SYP, PVALB, SDF4, SYN1
Mixed, incl. Regulation of Schwann cell proliferation, and Positive regulation of metalloendopeptidase activity: CNP, OLIG2, MOG, NES, MBP, GFAP, SOX10
Synapsin, and Distal dendrite: SYN3, GAP43, MAP2, SYP, SYN1
Dopamine metabolic process, and Serotonin clearance from the synaptic cleft: SNCB, DRD4, SLC6A4, TH, DRD2, DBH, MAOA, DDC, PRKN, SNCAIP, UCHL1, LRTOMT, SNCA, SNCG, SLC6A3, COMT, MAOB, PNMT
Catecholamine biosynthesis, and Dopamine catabolic process: DRD4, SLC6A4, TH, DRD2, DBH, MAOA, DDC, SLC6A3, COMT, MAOB, PNMT
Dopamine catabolic process, and Epinephrine biosynthetic process: DBH, MAOA, COMT, MAOB, PNMT
Synuclein, and Regulation of spontaneous neurotransmitter secretion: SNCB, PRKN, SNCAIP, UCHL1, SNCA, SNCG
Voltage-gated calcium channel complex, and Voltage-gated sodium channel complex: CACNB1, SCN8A, SCN4A, CATSPER2, SCN2A, UNC80, CACNG1, CACNA1A, CATSPER3, FAM155B, TRANK1, CACNA2D2, TMEM249, CACNB2, CACNA1B, TRPC5, CACNB4, UNC79, CACNA1C, CATSPERG, CACNA1E, SCN5A, SCN10A, NALCN, CACNA1S, CATSPERZ, SCN7A, SCN3A, RASGRP4, CATSPERB, CACNA1G, FAM155A, CACNA1I, CATSPERE, CATSPER4, TRPC4, NAV1, RASGRF2, CACNB3, CACNG6, CACNA1D, CACNA2D1, SCN1A, CACNA1H, RASGRP3, RASGRF1, SCN1B, CACNG5, SCN2B, SCN4B, CACNA2D3, CACHD1, GALNT3, CATSPER1, TMEM262, EFCAB9, SCN3B
Voltage-gated calcium channel complex: CACNB1, CATSPER2, CACNG1, CACNA1A, CATSPER3, CACNA2D2, TMEM249, CACNB2, CACNA1B, TRPC5, CACNB4, CACNA1C, CATSPERG, CACNA1E, CACNA1S, CATSPERZ, RASGRP4, CATSPERB, CACNA1G, CACNA1I, CATSPERE, CATSPER4, TRPC4, RASGRF2, CACNB3, CACNG6, CACNA1D, CACNA2D1, CACNA1H, RASGRF1, CACNG5, CACNA2D3, CACHD1, CATSPER1, TMEM262, EFCAB9
Voltage-gated calcium channel complex: CACNB1, CATSPER2, CACNG1, CACNA1A, CATSPER3, CACNA2D2, TMEM249, CACNB2, CACNA1B, CACNB4, CACNA1C, CATSPERG, CACNA1E, CACNA1S, CATSPERZ, RASGRP4, CATSPERB, CATSPERE, CATSPER4, RASGRF2, CACNB3, CACNG6, CACNA1D, CACNA2D1, RASGRF1, CACNG5, CACNA2D3, CACHD1, CATSPER1, TMEM262, EFCAB9
Presynaptic depolarization and calcium channel opening, and L-type voltage-gated calcium channel complex: CACNB1, CACNG1, CACNA1A, CACNA2D2, CACNB2, CACNA1B, CACNB4, CACNA1C, CACNA1E, CACNA1S, RASGRP4, RASGRF2, CACNB3, CACNG6, CACNA1D, CACNA2D1, RASGRF1, CACNG5, CACNA2D3, CACHD1
Presynaptic depolarization and calcium channel opening, and Voltage-dependent calcium channel, L-type, alpha-1 subunit: CACNB1, CACNG1, CACNA1A, CACNA2D2, CACNB2, CACNA1B, CACNB4, CACNA1C, CACNA1E, CACNA1S, CACNB3, CACNA1D, CACNA2D1, CACNA2D3
High voltage-gated calcium channel activity: CACNA1A, CACNA2D2, CACNA1B, CACNA1E, CACNB3
L-type voltage-gated calcium channel complex: CACNB1, CACNG1, CACNB2, CACNA1C, CACNA1S, CACNA1D, CACNA2D1
Chromosome passenger complex, and Phosphorylation of Emi1: AURKB, CDCA8, PLK1, ESPL1, CCNB1, CDK1, CDC20, BIRC5, CCNB2, PTTG1, INCENP
CatSper complex: CATSPER2, CATSPER3, TMEM249, CATSPERG, CATSPERZ, CATSPERB, CATSPERE, CATSPER4, CATSPER1, TMEM262, EFCAB9
CatSper complex: CATSPER2, CATSPER3, CATSPERG, CATSPERB, CATSPER4, CATSPER1
Low voltage-gated calcium channel activity, and Transient receptor ion channel II: TRPC5, CACNA1G, CACNA1I, TRPC4, CACNA1H
